One subsystem of AGORA2 Bacteroides xylanisolvens ERR2230097, a genome-scale metabolic model of Bacteroides xylanisolvens ERR2230097, version 2.01: 4 reactions and 3 genes.

1. Dimethylallyltranstransferase, EC 2.5.1.1
   Dimethylallyl diphosphate + Isopentenyl diphosphate → Geranyl diphosphate + Diphosphate  (cytosol)
   Genes: unknown gene and ERR2230097.contigs.RAST.CDS.1852 and unknown genes

2. Geranyltranstransferase, EC 2.5.1.10
   Geranyl diphosphate + Isopentenyl diphosphate → Farnesyl diphosphate + Diphosphate  (cytosol)
   Genes: ERR2230097.contigs.RAST.CDS.1852 and unknown genes

3. Farnesyltranstransferase, EC 2.5.1.29
   Farnesyl diphosphate + Isopentenyl diphosphate → 2-trans,6-trans,10-trans-geranylgeranyl diphosphate(3-) + Diphosphate  (cytosol)
   Genes: ERR2230097.contigs.RAST.CDS.1852

4. Farnesyltranstransferase (Trans, Trans, Cis-Geranylgeranyl Diphosphate-Generating), EC 2.5.1.-
   Farnesyl diphosphate + Isopentenyl diphosphate → Diphosphate + trans,trans,cis-Geranylgeranyl diphosphate  (cytosol)
   Genes: ERR2230097.contigs.RAST.CDS.2778 or ERR2230097.contigs.RAST.CDS.235

Genes: ERR2230097.contigs.RAST.CDS.1852, ERR2230097.contigs.RAST.CDS.2778, ERR2230097.contigs.RAST.CDS.235

Subsystem: Cholesterol metabolism